Organism: Beta vulgaris subsp. vulgaris
Source: MapMan bin assignment (MapMan store resource 534)

Genes assigned to this bin (2):
- bv5_107200_tcwf
- bv6_128730_mweu

MapMan bin: Coenzyme metabolism > iron-sulfur cluster assembly machinery > cytosolic CIA system > transfer phase > carrier protein (CIA2/AE7)
Identifier: 7.11.3.2.2
Parent bin: Coenzyme metabolism > iron-sulfur cluster assembly machinery > cytosolic CIA system > transfer phase
